# Methane metabolism - Clostridium novyi
KEGG pathway cno00680
Organism: Clostridium novyi (Prokaryotes > Bacteria > Clostridia > Clostridium)
The steps and any description are KEGG's general ones. This genome's genes are matched to them by orthology.
Class: Metabolism > Energy metabolism

Methane is metabolized principally by methanotrophs and methanogens in the global carbon cycle. Methanotrophs consume methane as the only source of carbon, while methanogens produce methane as a metabolic byproduct. Methylotrophs, which are microorganisms that can obtain energy for growth by oxidizing one-carbon compounds, such as methanol and methane, are situated between methanotrophs and methanogens. Methanogens can obtain energy for growth by converting a limited number of substrates to methane under anaerobic conditions. Three types of methanogenic pathways are known: CO2 to methane, methanol to methane, and acetate to methane. Methanogens use 2-mercaptoethanesulfonate (CoM; coenzyme M) as the terminal methyl carrier in methanogenesis and have four enzymes for CoM biosynthesis. Coenzyme B-Coenzyme M heterodisulfide reductase (Hdr), requiring for the final reaction steps of methanogenic pathway, is divided into two types: cytoplasmic HdrABC in most methanogens and membrane-bound HdrED in Methanosarcina species. In methanotrophs and methyltrophs methane is oxidized to form formaldehyde, which is at the diverging point for further oxidation to CO2 for energy source and assimilation for biosynthesis. There are three pathways that convert formaldehyde to C2 or C3 compounds: serine pathway, ribulose monophosphate pathway, and xylulose monophosphate pathway. The first two pathways are found in prokaryotes and the third is found in yeast. As a special case of methylotrophs, various amines can be used as carbon sources in trimethylamine metabolism.

## Formaldehyde assimilation, ribulose monophosphate pathway (module M00345, partly present)
Step 1: D-Ribulose 5-phosphate + Formaldehyde => D-arabino-Hex-3-ulose 6-phosphate. Reaction R05338. No gene is listed for this step.
Step 2: D-arabino-Hex-3-ulose 6-phosphate => D-Fructose 6-phosphate. Reaction R05339. No gene is listed for this step.
Step 3: D-Fructose 6-phosphate => D-Fructose 1,6-bisphosphate. ATP + D-Fructose 6-phosphate <=> ADP + D-Fructose 1,6-bisphosphate (R00756, EC 2.7.1.11). Catalysed by 6-phosphofructokinase 1: NT01CX_1297.
Step 4: D-Fructose 1,6-bisphosphate <=> D-Glyceraldehyde 3-phosphate. D-Fructose 1,6-bisphosphate <=> Glycerone phosphate + D-Glyceraldehyde 3-phosphate (R01068, EC 4.1.2.13). Catalysed by fructose-bisphosphate aldolase, class II: NT01CX_1380.

## Further reactions
* Glycine => L-Serine. 5,10-Methylenetetrahydrofolate + Glycine + H2O <=> Tetrahydrofolate + L-Serine (R00945, EC 2.1.2.1). Catalysed by glycine hydroxymethyltransferase: glyA (NT01CX_1853).
* 2-Phospho-D-glycerate <=> Phosphoenolpyruvate. 2-Phospho-D-glycerate <=> Phosphoenolpyruvate + H2O (R00658, EC 4.2.1.11). Catalysed by enolase 1/2/3: NT01CX_1414.
* Acetate <=> Acetyl phosphate. ATP + Acetate <=> ADP + Acetyl phosphate (R00315, EC 2.7.2.1). Catalysed by acetate kinase: ackA (NT01CX_2224).
* Acetyl phosphate <=> Acetyl-CoA. Acetyl-CoA + Orthophosphate <=> CoA + Acetyl phosphate (R00230, EC 2.3.1.8). Catalysed by phosphate acetyltransferase: NT01CX_2225.
* (2R)-O-Phospho-3-sulfolactate => (2R)-3-Sulfolactate. (2R)-O-Phospho-3-sulfolactate + H2O <=> (2R)-3-Sulfolactate + Orthophosphate (R05789, EC 3.1.3.71). Catalysed by 2-phosphosulfolactate phosphatase: NT01CX_0616.
* D-Fructose 1,6-bisphosphate => D-Fructose 6-phosphate. D-Fructose 1,6-bisphosphate + H2O <=> D-Fructose 6-phosphate + Orthophosphate (R00762, EC 3.1.3.11). Catalysed by fructose-1,6-bisphosphatase II: glpX (NT01CX_1655); fructose-1,6-bisphosphatase III: NT01CX_1512.
* 3-Phospho-D-glycerate => 3-Phosphonooxypyruvate. 3-Phospho-D-glycerate + NAD+ <=> 3-Phosphonooxypyruvate + NADH + H+ (R01513, EC 1.1.1.95). Catalysed by D-3-phosphoglycerate dehydrogenase / 2-oxoglutarate reductase: serA (NT01CX_0728).
* CO2 <=> CO. CO + H2O + 2 Oxidized ferredoxin <=> CO2 + 2 Reduced ferredoxin + 2 H+ (R07157, EC 1.2.7.4). Catalysed by anaerobic carbon-monoxide dehydrogenase catalytic subunit: cooS (NT01CX_0669).
* L-Serine => 5,10-Methylenetetrahydromethanopterin. L-Serine + 5,6,7,8-Tetrahydromethanopterin <=> 5,10-Methylenetetrahydromethanopterin + Glycine + H2O (R09099, EC 2.1.2.1). Catalysed by glycine hydroxymethyltransferase: glyA.
* 2-Phospho-D-glycerate <=> 3-Phospho-D-glycerate (R01518, EC 5.4.2.12). Catalysed by 2,3-bisphosphoglycerate-independent phosphoglycerate mutase: gpmI (NT01CX_1413); 2,3-bisphosphoglycerate-independent phosphoglycerate mutase: apgM (NT01CX_2398).
* Acetyl-CoA => Pyruvate. 2 Reduced ferredoxin + Acetyl-CoA + CO2 + 2 H+ <=> 2 Oxidized ferredoxin + Pyruvate + CoA (R01196, EC 1.2.7.1). Catalysed by pyruvate ferredoxin oxidoreductase alpha subunit: NT01CX_0145; pyruvate ferredoxin oxidoreductase beta subunit: porB (NT01CX_0144); pyruvate ferredoxin oxidoreductase delta subunit: porD (NT01CX_0146); pyruvate ferredoxin oxidoreductase gamma subunit: porG (NT01CX_0147).
